Organism: Pontibacillus yanchengensis Y32. Proteins placed by automatic annotation (unreviewed entries).

Sub-pathway: UDP-N-acetyl-alpha-D-glucosamine from N-acetyl-alpha-D-glucosamine 1-phosphate
Step 1 of 1: UDP-N-acetylglucosamine diphosphorylase (EC 2.7.7.23); glucosamine-1-phosphate N-acetyltransferase (EC 2.3.1.157). Genes: glmU (N782_18435, A0A0A2TQF4)
  N-acetyl-alpha-D-glucosamine 1-phosphate + UTP + H(+) = UDP-N-acetyl-alpha-D-glucosamine + diphosphate [RHEA:13509]
  alpha-D-glucosamine 1-phosphate + acetyl-CoA = N-acetyl-alpha-D-glucosamine 1-phosphate + CoA + H(+) [RHEA:13725]

Pathway: UDP-N-acetyl-alpha-D-glucosamine biosynthesis (nucleotide-sugar biosynthesis) in Pontibacillus yanchengensis Y32.
